Organism: Saccharothrix saharensis. Proteins placed by automatic annotation (unreviewed entries).

Sub-pathway: L-serine from 3-phospho-D-glycerate
Step 1 of 3: phosphoglycerate dehydrogenase (EC 1.1.1.95); 2-oxoglutarate reductase (EC 1.1.1.399). Genes: FHX81_5711 (A0A543JKE9)
  (2R)-3-phosphoglycerate + NAD(+) = 3-phosphooxypyruvate + NADH + H(+) [RHEA:12641]
  (R)-2-hydroxyglutarate + NAD(+) = 2-oxoglutarate + NADH + H(+) [RHEA:49612]
Step 2 of 3: phosphoserine transaminase (EC 2.6.1.52). Genes: serC (FHX81_3770, A0A543JEY4)
  O-phospho-L-serine + 2-oxoglutarate = 3-phosphooxypyruvate + L-glutamate [RHEA:14329]
  4-(phosphooxy)-L-threonine + 2-oxoglutarate = (R)-3-hydroxy-2-oxo-4-phosphooxybutanoate + L-glutamate [RHEA:16573]
Step 3 of 3: phosphoserine phosphatase (EC 3.1.3.3). Genes: FHX81_3143 (A0A543JD61)
  O-phospho-L-serine + H2O = L-serine + phosphate [RHEA:21208]
  O-phospho-D-serine + H2O = D-serine + phosphate [RHEA:24873]

Pathway: L-serine biosynthesis (amino-acid biosynthesis) in Saccharothrix saharensis.
